Methylglyoxal degradation in Bradyrhizobium sacchari

Class: Secondary metabolite metabolism. Proteins placed by automatic annotation (unreviewed entries).

Sub-pathway: (R)-lactate from methylglyoxal
Step 2 of 2: hydroxyacylglutathione hydrolase (EC 3.1.2.6). Genes: gloB (FBZ95_11059, A0A560JEJ7)
  an S-(2-hydroxyacyl)glutathione + H2O = a 2-hydroxy carboxylate + glutathione + H(+) [RHEA:21864]
